Organism: Arabidopsis thaliana
Source: MapMan bin assignment (MapMan store resource 532)

Poly(A)-specific ribonuclease (1):
AHG2

CCR4-NOT complex (11):
CAF1b, AT2G28540, AT3G45630, AT3G58580, CAF1a, AT1G07705, AT1G02080, VIP2, AT5G60170, AT3G58560, AT5G18230

MapMan bin: RNA processing > RNA homeostasis > mRNA deadenylation-dependent decay > mRNA deadenylation
Identifier: 16.4.3.1
Parent bin: RNA processing > RNA homeostasis > mRNA deadenylation-dependent decay
Child terms with annotated genes: RNA processing > RNA homeostasis > mRNA deadenylation-dependent decay > mRNA deadenylation > poly(A)-specific ribonuclease (PARN) (1); RNA processing > RNA homeostasis > mRNA deadenylation-dependent decay > mRNA deadenylation > CCR4-NOT complex (11)
